Organism: Zostera marina
Source: MapMan bin assignment (PLAZA 5.0)

Genes assigned to this bin (1):
- Zosma03g21750

MapMan bin: Protein modification > phosphorylation > bifunctional protein kinase and mRNA endoribonuclease (IRE)
Identifier: 18.4.12
Parent bin: Protein modification > phosphorylation
